Organism: Smithornis capensis. Proteins placed by automatic annotation (unreviewed entries).

Sub-pathway: 5-aminolevulinate from glycine
Step 1 of 1: 5-aminolevulinate synthase (EC 2.3.1.37). Genes: Alas1 (SMICAP_R07522, A0A7K8QNE7)
  succinyl-CoA + glycine + H(+) = 5-aminolevulinate + CO2 + CoA [RHEA:12921]

Sub-pathway: coproporphyrinogen-III from 5-aminolevulinate
Step 1 of 4: porphobilinogen synthase (EC 4.2.1.24). Genes: Alad (SMICAP_R11422, A0A7K8R2X0)
  2 5-aminolevulinate = porphobilinogen + 2 H2O + H(+) [RHEA:24064]
Step 2 of 4: hydroxymethylbilane synthase (EC 2.5.1.61). Genes: Hmbs (SMICAP_R03425, A0A7K8QUI1)
  4 porphobilinogen + H2O = hydroxymethylbilane + 4 NH4(+) [RHEA:13185]
Step 3 of 4: uroporphyrinogen-III synthase (EC 4.2.1.75). Genes: Uros (SMICAP_R00663, A0A7K8QMV7)
  hydroxymethylbilane = uroporphyrinogen III + H2O [RHEA:18965]
Step 4 of 4: uroporphyrinogen decarboxylase (EC 4.1.1.37). Genes: Urod (SMICAP_R08006, A0A7K8QT66)
  uroporphyrinogen III + 4 H(+) = coproporphyrinogen III + 4 CO2 [RHEA:19865]
  uroporphyrinogen I + 4 H(+) = coproporphyrinogen I + 4 CO2 [RHEA:31239]

Sub-pathway: protoporphyrin-IX from protoporphyrinogen-IX
Step 1 of 1: protoporphyrinogen oxidase (EC 1.3.3.4). Genes: Ppox (SMICAP_R14564, A0A7K8R5Q3)
  protoporphyrinogen IX + 3 O2 = protoporphyrin IX + 3 H2O2 [RHEA:25576]

Pathway: protoporphyrin-IX biosynthesis (porphyrin-containing compound metabolism) in Smithornis capensis.
